# Folate transport and metabolism - Trypanosoma cruzi
KEGG pathway tcr04981
Organism: Trypanosoma cruzi (Eukaryotes > Protists > Euglenozoa > Kinetoplasts)
Projected from a reference pathway through KEGG orthologs, so not all of it need apply to this organism.
Class: Organismal Systems > Digestive system

[Genes]
* 511741.50: C-1-tetrahydrofolate synthase, cytoplasmic [K00288; EC 1.5.1.5, 3.5.4.9, 6.3.4.3]
* 507681.100: ATP-binding cassette protein [K05681]
* 509715.70: folylpolyglutamate-dihydrofolate synthetase [K01930; EC 6.3.2.17]
* 510105.80: folylpolyglutamate-dihydrofolate synthetase [K01930; EC 6.3.2.17]
* 509937.150: serine hydroxymethyltransferase [K00600; EC 2.1.2.1]
* 510407.90: serine hydroxymethyltransferase [K00600; EC 2.1.2.1]
* 506479.120: homocysteine S-methyltransferase [K00547; EC 2.1.1.10]
* 508993.20: homocysteine S-methyltransferase [K00547; EC 2.1.1.10]
